A KEGG organism pathway
Organism: Subdoligranulum variabile (Prokaryotes > Bacteria > Clostridia > Subdoligranulum)
Genes are placed on KEGG's reference pathway by orthology. The organism may not use every step.

## Reaction sequence 1 (genes listed for only part of it)
1) alpha-D-Glucose => alpha-D-Glucose 6-phosphate. Reaction R01786 or R02189 or R09085. No gene is listed for this step.
2) alpha-D-Glucose 6-phosphate <=> D-Fructose 6-phosphate (R13199, EC 5.3.1.9). Catalysed by glucose-6-phosphate isomerase: NQ490_00360.
3) D-Fructose 6-phosphate => D-Fructose 1,6-bisphosphate. ATP + D-Fructose 6-phosphate <=> ADP + D-Fructose 1,6-bisphosphate (R00756, EC 2.7.1.11). Catalysed by 6-phosphofructokinase 1: pfkA (NQ490_14470); ATP-dependent phosphofructokinase / diphosphate-dependent phosphofructokinase: NQ490_03860, NQ490_03865, NQ490_04745, NQ490_13490.
4) D-Fructose 1,6-bisphosphate <=> Glycerone phosphate + D-Glyceraldehyde 3-phosphate (R01068, EC 4.1.2.13). Catalysed by fructose-bisphosphate aldolase, class II: NQ490_05465, fba (NQ490_12040).
5) Glycerone phosphate <=> D-Glyceraldehyde 3-phosphate. D-Glyceraldehyde 3-phosphate <=> Glycerone phosphate (R01015, EC 5.3.1.1). Catalysed by triosephosphate isomerase (TIM): tpiA (NQ490_03550).
6) D-Glyceraldehyde 3-phosphate <=> 3-Phospho-D-glyceroyl phosphate. D-Glyceraldehyde 3-phosphate + Orthophosphate + NAD+ <=> 3-Phospho-D-glyceroyl phosphate + NADH + H+ (R01061, EC 1.2.1.12). Catalysed by glyceraldehyde 3-phosphate dehydrogenase (phosphorylating): gap (NQ490_04040).
7) 3-Phospho-D-glyceroyl phosphate <=> 3-Phospho-D-glycerate. ATP + 3-Phospho-D-glycerate <=> ADP + 3-Phospho-D-glyceroyl phosphate (R01512, EC 2.7.2.3). Catalysed by phosphoglycerate kinase: NQ490_03555.
8) 3-Phospho-D-glycerate <=> 2-Phospho-D-glycerate. 2-Phospho-D-glycerate <=> 3-Phospho-D-glycerate (R01518, EC 5.4.2.12). Catalysed by 2,3-bisphosphoglycerate-independent phosphoglycerate mutase: gpmI (NQ490_03545).
9) 2-Phospho-D-glycerate <=> Phosphoenolpyruvate. Reaction R00658. No gene is listed for this step.
10) Phosphoenolpyruvate => Pyruvate. ATP + Pyruvate <=> ADP + Phosphoenolpyruvate (R00200, EC 2.7.1.40). Catalysed by pyruvate kinase: pyk (NQ490_00570).

## Reaction sequence 2 (genes listed for only part of it)
1) Oxaloacetate => Phosphoenolpyruvate. ATP + Oxaloacetate <=> ADP + Phosphoenolpyruvate + CO2 (R00341, EC 4.1.1.49). Catalysed by phosphoenolpyruvate carboxykinase (ATP): pckA (NQ490_05825).
2) Phosphoenolpyruvate <=> 2-Phospho-D-glycerate. Reaction R00658. No gene is listed for this step.
3) 2-Phospho-D-glycerate <=> 3-Phospho-D-glycerate. Reaction R01518 (gpmI), as in step 8 of reaction sequence 1.
4) 3-Phospho-D-glycerate <=> 3-Phospho-D-glyceroyl phosphate. Reaction R01512 (NQ490_03555), as in step 7 of reaction sequence 1.
5) 3-Phospho-D-glyceroyl phosphate <=> D-Glyceraldehyde 3-phosphate. Reaction R01061 (gap), as in step 6 of reaction sequence 1.
6) D-Glyceraldehyde 3-phosphate <=> Glycerone phosphate. Reaction R01015 (tpiA), as in step 5 of reaction sequence 1.
7) Glycerone phosphate + D-Glyceraldehyde 3-phosphate <=> D-Fructose 1,6-bisphosphate. Reaction R01068 (NQ490_05465, fba), as in step 4 of reaction sequence 1.
8) D-Fructose 1,6-bisphosphate => D-Fructose 6-phosphate. D-Fructose 1,6-bisphosphate + H2O <=> D-Fructose 6-phosphate + Orthophosphate (R00762, EC 3.1.3.11). Catalysed by fructose-1,6-bisphosphatase III: NQ490_06450.

## Further reactions
  Pyruvate <=> Acetyl-CoA. 2 Reduced ferredoxin + Acetyl-CoA + CO2 + 2 H+ <=> 2 Oxidized ferredoxin + Pyruvate + CoA (R01196, EC 1.2.7.1). Catalysed by pyruvate-ferredoxin/flavodoxin oxidoreductase: nifJ (NQ490_07405).
  alpha-D-Glucose <=> beta-D-Glucose (R01602, EC 5.1.3.3). Catalysed by aldose 1-epimerase: NQ490_02800.
  alpha-D-Glucose 6-phosphate <=> beta-D-Glucose 6-phosphate (R02739, EC 5.3.1.9). Catalysed by glucose-6-phosphate isomerase: NQ490_00360.
  alpha-D-Glucose 6-phosphate <=> beta-D-Fructose 6-phosphate (R02740, EC 5.3.1.9). Catalysed by glucose-6-phosphate isomerase: NQ490_00360.
  D-Fructose 6-phosphate <=> D-Fructose 1,6-bisphosphate. Diphosphate + D-Fructose 6-phosphate <=> Orthophosphate + D-Fructose 1,6-bisphosphate (R00764, EC 2.7.1.90). Catalysed by ATP-dependent phosphofructokinase / diphosphate-dependent phosphofructokinase: NQ490_03860, NQ490_03865, NQ490_04745, NQ490_13490.
  Pyruvate <=> Phosphoenolpyruvate. ATP + Pyruvate + Orthophosphate <=> AMP + Phosphoenolpyruvate + Diphosphate (R00206, EC 2.7.9.1). Catalysed by pyruvate, orthophosphate dikinase: ppdK (NQ490_01970).
  Acetaldehyde <=> Acetate. Acetaldehyde + NAD+ + H2O <=> Acetate + NADH + H+ (R00710, EC 1.2.1.3). Catalysed by aldehyde dehydrogenase (NAD+): NQ490_04925.
  D-Glucose 1-phosphate <=> alpha-D-Glucose 6-phosphate (R00959, EC 5.4.2.2). Catalysed by phosphoglucomutase: NQ490_00940, NQ490_08455.
  D-Glucose => alpha-D-Glucose 6-phosphate. Protein N(pi)-phospho-L-histidine + D-Glucose <=> Protein histidine + alpha-D-Glucose 6-phosphate (R02738, EC 2.7.1.199). Catalysed by maltose/glucose PTS system EIICB component: NQ490_09025; glucose PTS system EIICBA or EIICB component: NQ490_06330.
  Salicin 6-phosphate => beta-D-Glucose 6-phosphate. Salicin 6-phosphate + H2O <=> Salicyl alcohol + beta-D-Glucose 6-phosphate (R05134, EC 3.2.1.86). Catalysed by 6-phospho-beta-glucosidase: NQ490_07725; 6-phospho-beta-glucosidase: NQ490_03710, NQ490_06945, NQ490_08950, NQ490_08960, NQ490_09435.
  Arbutin 6-phosphate => beta-D-Glucose 6-phosphate. Arbutin 6-phosphate + H2O <=> Hydroquinone + beta-D-Glucose 6-phosphate (R05133, EC 3.2.1.86). Catalysed by 6-phospho-beta-glucosidase: NQ490_07725; 6-phospho-beta-glucosidase: NQ490_03710, NQ490_06945, NQ490_08950, NQ490_08960, NQ490_09435.

## Compounds on the reference map, across all species
Pyruvate; Acetyl-CoA; D-Glucose; Acetate; Oxaloacetate; Thiamin diphosphate; Phosphoenolpyruvate; Acetaldehyde; D-Fructose 6-phosphate; D-Glucose 1-phosphate; Glycerone phosphate; D-Glyceraldehyde 3-phosphate; (S)-Lactate; 3-Phospho-D-glycerate; beta-D-Glucose; 3-Phospho-D-glyceroyl phosphate; alpha-D-Glucose; D-Fructose 1,6-bisphosphate; Ethanol; 2-Phospho-D-glycerate; alpha-D-Glucose 6-phosphate; 2,3-Bisphospho-D-glycerate; beta-D-Glucose 6-phosphate; Salicin; 2-(alpha-Hydroxyethyl)thiamine diphosphate; Arbutin; Arbutin 6-phosphate; Salicin 6-phosphate; Enzyme N6-(lipoyl)lysine; Enzyme N6-(dihydrolipoyl)lysine; [Dihydrolipoyllysine-residue acetyltransferase] S-acetyldihydrolipoyllysine

This pathway is Glycolysis / Gluconeogenesis - Subdoligranulum variabile.
KEGG pathway svj00010
Class: Metabolism > Carbohydrate metabolism

Glycolysis is the process of converting glucose into pyruvate and generating small amounts of ATP (energy) and NADH (reducing power). It is a central pathway that produces important precursor metabolites: six-carbon compounds of glucose-6P and fructose-6P and three-carbon compounds of glycerone-P, glyceraldehyde-3P, glycerate-3P, phosphoenolpyruvate, and pyruvate. Acetyl-CoA, another important precursor metabolite, is produced by oxidative decarboxylation of pyruvate. When the enzyme genes of this pathway are examined in completely sequenced genomes, the reaction steps of three-carbon compounds from glycerone-P to pyruvate form a conserved core module, which is found in almost all organisms and which sometimes contains operon structures in bacterial genomes. Gluconeogenesis is a synthesis pathway of glucose from noncarbohydrate precursors. It is essentially a reversal of glycolysis with minor variations of alternative paths.

## Modules complete in this genome
  Pyruvate oxidation, pyruvate => acetyl-CoA (M00307)

## Related pathways
  Citrate cycle (TCA cycle); Pentose phosphate pathway; Starch and sucrose metabolism; Pyruvate metabolism; Propanoate metabolism; Carbon fixation by Calvin cycle
